plant sterol biosynthesis II

Organism: Zea mays M37W
Source: MaizeGDB_E2P2_M37W E2P2 pathway table (computationally predicted pathway/genome database)

Identifier: PWY-6663
Synonyms: cholesterol biosynthesis IV (plants)
Pathway class: Triterpenoid Biosynthesis; Sterol Biosynthesis
Sub-pathways: epoxysqualene biosynthesis
Linked pathways: (2E,6E)-farnesyl diphosphate -> trans, trans-farnesyl diphosphate biosynthesis
Evidence in the reference record: computational

Summary (from the reference record of this pathway):
General Background Sterols are isoprenoid-derived molecules that have essential functions in eukaryotes in general, and in higher plants in particular. In vertebrates cholesterol is by far the major sterol, whereas a mixture of various sterols is present in higher plants: sitosterol (usually predominant), stigmasterol, campesterol, isofucosterol, brassicasterol and cholesterol. Sterols are present in three forms: free sterols (the major form with a free 3β-hydroxyl), steryl esters and steryl glucosides. Free sterols are integral components of the membrane lipid bilayer and thus interact with some molecular species of phosphoglycero(sphingo) lipids. The extent of this interaction plays a functional role in the regulation of membrane fluidity and permeability. Sterols have also been shown to play important roles in embryonic development of vertebrates and the formation of membrane microdomains (rafts), which may constitute signaling centers for multiple pathways [PMID 11278759]. Finally, sterols are precursors of compounds with a high physiological activity such as brassinosteroids, an important class of plant hormones involved in growth and development [PMID 8602526], ecdysteroids in invertebrates [PMID 7791536] and plants, and antheridiol and oogoniols, sexual pheromones of aquatic fungi belonging to the saprolegniale class [PMID 1913877]. In plants: There is evidence that cholesterol is made in small amounts in Arabidopsis [PMID 12215500, 11319028] and pea [PMID 10198111] under normal conditions, though it may be present at higher levels in some members of the Solanaceae family [PMID 15377227, 12692338], such as potato [PMID 12692338]. In Arabidopsis this level rises when upstream enzymatic activities are disrupted [PMID 12215500, 11319028, 15078327, 12100483]. While our knowledge of the major sterol biosynthesis pathway in plants (see plant sterol biosynthesis I) has benefitted greatly from the study of Arabidopsis thaliana and the accumulated intermediates that form when key biosynthetic enzymes are inactivated through mutation, this research has not fully clarified the path of cholesterol biosynthesis in this species. Similar questions remain about the biosynthesis of cholesterol in other plant species. For example, alternative pathways that utilize lanosterol may exist [PMID 19139393]. However, the steps depicted in this pathway involve the same sequence of enzymatic modifications described in plant sterol biosynthesis I and may involve many of the same enzymes.

Reactions in order:
[epoxysqualene biosynthesis]
1. 2 (2E,6E)-farnesyl diphosphate + NAD(P)H + H+ <=> squalene + 2 diphosphate + NAD(P)+ (EC 2.5.1.21; RXN-13162)
   enzyme: squalene synthase, encoded by Zm00032ab063730, Zm00032ab219930, Zm00032ab233270
2. squalene + dioxygen + a reduced [NADPH-hemoprotein reductase] => (3S)-2,3-epoxy-2,3-dihydrosqualene + H2O + an oxidized [NADPH-hemoprotein reductase] (EC 1.14.14.17; SQUALENE-MONOOXYGENASE-RXN)
   enzyme: squalene monooxygenase, encoded by Zm00032ab009920, Zm00032ab416460
3. (3S)-2,3-epoxy-2,3-dihydrosqualene => cycloartenol (EC 5.4.99.8; CYCLOARTENOL-SYNTHASE-RXN)
   enzyme: cycloartenol synthase, encoded by Zm00032ab090380, Zm00032ab215460, Zm00032ab239590, Zm00032ab351510, Zm00032ab351520, Zm00032ab351530, Zm00032ab432580
4. cycloartenol + 2 ferrocytochrome b5 + dioxygen + 2 H+ => 4α-hydroxymethyl,4β,14α-dimethyl-9β,19-cyclo-5α-cholest-24-en-3β-ol + 2 ferricytochrome b5 + H2O (EC 1.14.13; RXN-11946)
   no enzyme is linked to this step in the database
5. 4α-hydroxymethyl,4β,14α-dimethyl-9β,19-cyclo-5α-cholest-24-en-3β-ol + 2 ferrocytochrome b5 + dioxygen + 2 H+ => 4α-formyl,4β,14α-dimethyl-9β,19-cyclo-5α-cholest-24-en-3β-ol + 2 ferricytochrome b5 + 2 H2O (EC 1.14.13; RXN-11947)
   no enzyme is linked to this step in the database
6. 4α-formyl,4β,14α-dimethyl-9β,19-cyclo-5α-cholest-24-en-3β-ol + 2 ferrocytochrome b5 + dioxygen + H+ => 4α-carboxy,4β,14α-dimethyl-9β,19-cyclo-5α-cholest-24-en-3β-ol + 2 ferricytochrome b5 + H2O (EC 1.14.13; RXN-11948)
   no enzyme is linked to this step in the database
7. 4α-carboxy,4β,14α-dimethyl-9β,19-cyclo-5α-cholest-24-en-3β-ol + NAD+ => 4α,14α-dimethyl-9β,19-cyclo-5α-cholest-24-en-3-one + NADH + CO2 (EC 1.1.1; RXN-11949)
   no enzyme is linked to this step in the database
8. 2 H+ + 2 NADPH + 4α,14α-dimethyl-9β,19-cyclo-5α-cholest-24-en-3-one => 2 NADP+ + 2 4α,14α-dimethyl-9β,19-cyclo-5α-cholest-24-en-3β-ol (EC 1.1.1; RXN-11950)
   no enzyme is linked to this step in the database
9. 4α,14α-dimethyl-9β,19-cyclo-5α-cholest-24-en-3β-ol => 4α,14α-dimethyl-5α-cholesta-8,24-dien-3β-ol (EC 5.5.1; RXN-11876)
   no enzyme is linked to this step in the database
10. 4α,14α-dimethyl-5α-cholesta-8,24-dien-3β-ol + 3 dioxygen + 3 reduced [NADPH-hemoprotein reductase] => 4α-methyl-5α-cholesta-8,14,24-trien-3β-ol + formate + 4 H2O + 3 oxidized [NADPH-hemoprotein reductase] + H+ (EC 1.14.14.154; RXN-11881)
   no enzyme is linked to this step in the database
11. 4α-methyl-5α-cholesta-8,14,24-trien-3β-ol + NADPH + H+ => 4α-methyl-zymosterol + NADP+ (EC 1.3.1; RXN-11878)
   no enzyme is linked to this step in the database
12. 4α-methyl-zymosterol <=> 4α-methyl-5α-cholesta-7,24-dien-3β-ol (EC 5.3.3.5; RXN-11884)
   no enzyme is linked to this step in the database
13. 4α-methyl-5α-cholesta-7,24-dien-3β-ol + dioxygen + 2 ferrocytochrome b5 + 2 H+ => 4α-hydroxymethyl-5α-cholesta-7,24-dien-3β-ol + 2 ferricytochrome b5 + H2O (EC 1.14.13; RXN-11956)
   no enzyme is linked to this step in the database
14. 4α-hydroxymethyl-5α-cholesta-7,24-dien-3β-ol + dioxygen + 2 ferrocytochrome b5 + 2 H+ => 4α-formyl-5α-cholesta-7,24-dien-3β-ol + 2 ferricytochrome b5 + 2 H2O (EC 1.14.13; RXN-11957)
   no enzyme is linked to this step in the database
15. 4α-formyl-5α-cholesta-7,24-dien-3β-ol + dioxygen + 2 ferrocytochrome b5 + H+ => 4α-carboxy-5α-cholesta-7,24-dien-3β-ol + 2 ferricytochrome b5 + H2O (EC 1.14.13; RXN-11958)
   no enzyme is linked to this step in the database
16. 4α-carboxy-5α-cholesta-7,24-dien-3β-ol + NAD+ => 5α-cholesta-7,24-dien-3-one + NADH + CO2 (EC 1.1.1.eh; RXN-11959)
   no enzyme is linked to this step in the database
17. 2 H+ + 2 NADPH + 5α-cholesta-7,24-dien-3-one => 2 NADP+ + 2 5α-cholesta-7,24-dien-3β-ol (EC 1.1.1; RXN-11961)
   no enzyme is linked to this step in the database
18. 5α-cholesta-7,24-dien-3β-ol + 2 ferrocytochrome b5 + dioxygen + 2 H+ => 7-dehydrodesmosterol + 2 ferricytochrome b5 + 2 H2O (EC 1.14.19.20; RXN-11887)
   enzyme: Delta(7)-sterol 5(6)-desaturase, encoded by Zm00032ab128550, Zm00032ab350580
19. 7-dehydrodesmosterol + NADPH + H+ => desmosterol + NADP+ (EC 1.3.1.21; RXN66-27)
   enzyme: 7-dehydrocholesterol reductase, encoded by Zm00032ab249120
20. desmosterol + NADPH + H+ => cholesterol + NADP+ (EC 1.3.1.72; RXN66-28)
   enzyme: Delta(24)-sterol reductase, encoded by Zm00032ab197040, Zm00032ab236560

Genes (17): Zm00032ab063730, Zm00032ab219930, Zm00032ab233270, Zm00032ab009920, Zm00032ab416460, Zm00032ab090380, Zm00032ab215460, Zm00032ab239590, Zm00032ab351510, Zm00032ab351520, Zm00032ab351530, Zm00032ab432580, Zm00032ab128550, Zm00032ab350580, Zm00032ab249120, Zm00032ab197040, Zm00032ab236560
